MapMan bin: Phytohormone action > brassinosteroid > conjugation and degradation > brassinosteroid hydroxylase (CYP72B)
Species: Ananas comosus
Database: MapMan bin assignment (PLAZA 5.0)
Identifier: 11.3.3.2
Parent bin: Phytohormone action > brassinosteroid > conjugation and degradation

Genes assigned to this bin (2):
- Aco009762
- LOC109710116 (cytochrome P450 734A6-like)
